# Arginine biosynthesis - Elusimicrobium minutum
KEGG pathway emi00220
Organism: Elusimicrobium minutum (Prokaryotes > Bacteria > Elusimicrobiota > Elusimicrobium)
Derived from the reference map by orthology, which does not show that the pathway is active here.
Class: Metabolism > Amino acid metabolism

Reactions
* Ammonia => L-Glutamine. ATP + L-Glutamate + Ammonia <=> ADP + Orthophosphate + L-Glutamine (R00253, EC 6.3.1.2). Catalysed by glutamine synthetase: Emin_0770.
* L-Glutamine => Carbamoyl phosphate. 2 ATP + L-Glutamine + HCO3- + H2O <=> 2 ADP + Orthophosphate + L-Glutamate + Carbamoyl phosphate (R00575, EC 6.3.5.5). Catalysed by carbamoyl-phosphate synthase large subunit: Emin_1033; carbamoyl-phosphate synthase small subunit: Emin_1032.
* L-Glutamate <=> Ammonia. L-Glutamate + NADP+ + H2O <=> 2-Oxoglutarate + Ammonia + NADPH + H+ (R00248, EC 1.4.1.4). Catalysed by glutamate dehydrogenase (NADP+): Emin_0527.
* L-Glutamine => Ammonia. L-Glutamine + H2O <=> L-Glutamate + Ammonia (R00256, EC 3.5.1.2, 6.3.5.5). Catalysed by carbamoyl-phosphate synthase large subunit: Emin_1033; carbamoyl-phosphate synthase small subunit: Emin_1032; phosphoribosylformylglycinamidine synthase subunit PurQ / glutaminase: Emin_0517.
* 2-Oxoglutarate => L-Glutamate. L-Aspartate + 2-Oxoglutarate <=> Oxaloacetate + L-Glutamate (R00355, EC 2.6.1.1). Catalysed by aspartate aminotransferase: Emin_0749.
